A KEGG organism pathway
Organism: Methylotenera versatilis (Prokaryotes > Bacteria > Betaproteobacteria > Methylotenera)
Derived from the reference map by orthology, which does not show that the pathway is active here.

## Reaction sequence 1 (genes listed for only part of it)
1) L-Glutamate => 4-Aminobutanoate. Reaction R00261. No gene is listed for this step.
2) 4-Aminobutanoate <=> Succinate semialdehyde. 4-Aminobutanoate + 2-Oxoglutarate <=> Succinate semialdehyde + L-Glutamate (R01648, EC 2.6.1.19). Catalysed by 4-aminobutyrate aminotransferase: M301_1071; 4-aminobutyrate aminotransferase / (S)-3-amino-2-methylpropionate transaminase / 5-aminovalerate transaminase: M301_1785.
3) Succinate semialdehyde => Succinate. Succinate semialdehyde + NAD+ + H2O <=> Succinate + NADH + H+ (R00713, EC 1.2.1.16). Catalysed by succinate-semialdehyde dehydrogenase / glutarate-semialdehyde dehydrogenase: M301_1069. Alternatively: Succinate semialdehyde + NADP+ + H2O <=> Succinate + NADPH + H+ (R00714, EC 1.2.1.16, 1.2.1.79). Catalysed by succinate-semialdehyde dehydrogenase / glutarate-semialdehyde dehydrogenase: M301_1069.

## Further reactions
Succinate <=> Fumarate. Quinone + Succinate <=> Hydroquinone + Fumarate (R02164, EC 1.3.5.1). Catalysed by succinate dehydrogenase flavoprotein subunit: M301_0696; succinate dehydrogenase iron-sulfur subunit: M301_0697; succinate dehydrogenase cytochrome b subunit: M301_0694; succinate dehydrogenase membrane anchor subunit: M301_0695.
Pyruvate => (S)-2-Acetolactate. (S)-2-Acetolactate + CO2 <=> 2 Pyruvate (R00226, EC 2.2.1.6). Catalysed by acetolactate synthase I/II/III large subunit: M301_0631; acetolactate synthase I/III small subunit: M301_0630.

This pathway is Butanoate metabolism - Methylotenera versatilis.
KEGG pathway meh00650
Class: Metabolism > Carbohydrate metabolism
